DTTP biosynthesis in Dethiobacter alkaliphilus AHT 1

Class: Pyrimidine metabolism. Proteins placed by automatic annotation (unreviewed entries).

Member: thymidylate synthase (FAD) (EC 2.1.1.148). Genes: thyX (DealDRAFT_2338, C0GIM9)
  dUMP + (6R)-5,10-methylene-5,6,7,8-tetrahydrofolate + NADPH + H(+) = dTMP + (6S)-5,6,7,8-tetrahydrofolate + NADP(+) [RHEA:29043]
